DTDP-L-rhamnose biosynthesis in Actinomyces weissii

Class: Carbohydrate biosynthesis. Proteins placed by automatic annotation (unreviewed entries).

Other members. Genes: JG540_08070 (A0A7T7M8R8)
